External stimuli response > symbiont > common symbiotic signalling pathway (CSSP) > symbiosis factor (VAPYRIN)
Solanum lycopersicum, MapMan bin assignment (MapMan store resource 539)

Identifier: 26.10.1.10
Parent bin: External stimuli response > symbiont > common symbiotic signalling pathway (CSSP)

Genes assigned to this bin (1):
- LOC101263773 (protein VAPYRIN-like)
